Polypeptide chain elongation in Paenirhizobium daejeonense

Class: Protein biosynthesis. Proteins placed by automatic annotation (unreviewed entries).

Other members. Genes: efp (G6N76_21500, A0A6M1RXF4)
